Histidine metabolism - Advenella mimigardefordensis
KEGG pathway amim00340
Organism: Advenella mimigardefordensis (Prokaryotes > Bacteria > Betaproteobacteria > Advenella)
Projected from a reference pathway through KEGG orthologs, so not all of it need apply to this organism.
Class: Metabolism > Amino acid metabolism

Histidine biosynthesis, PRPP => histidine (module M00026, complete in this genome):
1. 5-Phospho-alpha-D-ribose 1-diphosphate <=> 1-(5-Phospho-D-ribosyl)-ATP. 1-(5-Phospho-D-ribosyl)-ATP + Diphosphate <=> ATP + 5-Phospho-alpha-D-ribose 1-diphosphate (R01071, EC 2.4.2.17). Catalysed by ATP phosphoribosyltransferase: hisG (MIM_c04840); ATP phosphoribosyltransferase regulatory subunit: hisZ (MIM_c17980).
2. 1-(5-Phospho-D-ribosyl)-ATP => Phosphoribosyl-AMP. 1-(5-Phospho-D-ribosyl)-ATP + H2O <=> Phosphoribosyl-AMP + Diphosphate (R04035, EC 3.6.1.31). Catalysed by phosphoribosyl-ATP pyrophosphohydrolase: hisE (MIM_c04910).
3. Phosphoribosyl-AMP => 5-(5-Phospho-D-ribosylaminoformimino)-1-(5-phosphoribosyl)-imidazole-4-carboxamide. Phosphoribosyl-AMP + H2O <=> 5-(5-Phospho-D-ribosylaminoformimino)-1-(5-phosphoribosyl)-imidazole-4-carboxamide (R04037, EC 3.5.4.19). Catalysed by phosphoribosyl-AMP cyclohydrolase: hisI (MIM_c04900).
4. 5-(5-Phospho-D-ribosylaminoformimino)-1-(5-phosphoribosyl)-imidazole-4-carboxamide <=> N-(5'-Phospho-D-1'-ribulosylformimino)-5-amino-1-(5''-phospho-D-ribosyl)-4-imidazolecarboxamide (R04640, EC 5.3.1.16). Catalysed by phosphoribosylformimino-5-aminoimidazole carboxamide ribotide isomerase: hisA (MIM_c04880).
5. N-(5'-Phospho-D-1'-ribulosylformimino)-5-amino-1-(5''-phospho-D-ribosyl)-4-imidazolecarboxamide => D-erythro-1-(Imidazol-4-yl)glycerol 3-phosphate. N-(5'-Phospho-D-1'-ribulosylformimino)-5-amino-1-(5''-phospho-D-ribosyl)-4-imidazolecarboxamide + L-Glutamine <=> D-erythro-1-(Imidazol-4-yl)glycerol 3-phosphate + 1-(5'-Phosphoribosyl)-5-amino-4-imidazolecarboxamide + L-Glutamate (R04558, EC 4.3.2.10). Catalysed by imidazole glycerol-phosphate synthase subunit HisF: hisF (MIM_c04890); imidazole glycerol-phosphate synthase subunit HisH: hisH (MIM_c04870).
6. D-erythro-1-(Imidazol-4-yl)glycerol 3-phosphate => 3-(Imidazol-4-yl)-2-oxopropyl phosphate. D-erythro-1-(Imidazol-4-yl)glycerol 3-phosphate <=> 3-(Imidazol-4-yl)-2-oxopropyl phosphate + H2O (R03457, EC 4.2.1.19). Catalysed by imidazoleglycerol-phosphate dehydratase: hisB (MIM_c04860).
7. 3-(Imidazol-4-yl)-2-oxopropyl phosphate <=> L-Histidinol phosphate. L-Histidinol phosphate + 2-Oxoglutarate <=> 3-(Imidazol-4-yl)-2-oxopropyl phosphate + L-Glutamate (R03243, EC 2.6.1.9). Catalysed by histidinol-phosphate aminotransferase: hisC1 (MIM_c17610), hisC2 (MIM_c17930), hisC3 (MIM_c22830).
8. L-Histidinol phosphate => L-Histidinol. Reaction R03013. No gene is listed for this step.
9. L-Histidinol => L-Histidinal. L-Histidinol + NAD+ <=> L-Histidinal + NADH + H+ (R03012, EC 1.1.1.23). Catalysed by histidinol dehydrogenase: hisD1 (MIM_c04850).
10. L-Histidinal => L-Histidine. L-Histidinal + H2O + NAD+ <=> L-Histidine + NADH + H+ (R01163, EC 1.1.1.23). Catalysed by histidinol dehydrogenase: hisD1.

Histidine degradation, histidine => N-formiminoglutamate => glutamate (module M00045, partly present):
1. L-Histidine => Urocanate. L-Histidine <=> Urocanate + Ammonia (R01168, EC 4.3.1.3). Catalysed by histidine ammonia-lyase: MIM_c03650.
2. Urocanate => 4-Imidazolone-5-propanoate. 4-Imidazolone-5-propanoate <=> Urocanate + H2O (R02914, EC 4.2.1.49). Catalysed by urocanate hydratase: hutU (MIM_c03630).
3. 4-Imidazolone-5-propanoate => N-Formimino-L-glutamate. Reaction R02288. No gene is listed for this step.
4. N-Formimino-L-glutamate => N-Formyl-L-glutamate. Reaction R02286. No gene is listed for this step.
5. N-Formyl-L-glutamate => L-Glutamate. N-Formyl-L-glutamate + H2O <=> Formate + L-Glutamate (R00525, EC 3.5.1.68). Catalysed by N-formylglutamate deformylase: MIM_c39160.
  Alternative to steps 4-5: N-Formimino-L-glutamate => L-Glutamate. N-Formimino-L-glutamate + H2O <=> L-Glutamate + Formamide (R02285, EC 3.5.3.8). Catalysed by formiminoglutamase: hutG (MIM_c07280).

Further reactions:
  L-Glutamate + L-Cysteine => gamma-L-Glutamyl-L-cysteine. ATP + L-Glutamate + L-Cysteine <=> ADP + Orthophosphate + gamma-L-Glutamyl-L-cysteine (R00894, EC 6.3.2.2). Catalysed by glutamate---cysteine ligase: gshA (MIM_c08820).
  Imidazole-4-acetaldehyde => Imidazole-4-acetate. Imidazole-4-acetaldehyde + NAD+ + H2O <=> Imidazole-4-acetate + NADH + H+ (R04065, EC 1.2.1.3). Catalysed by aldehyde dehydrogenase (NAD+): MIM_c09940, MIM_c13970, MIM_c17630, MIM_c20500, MIM_c24840, MIM_c35570, MIM_c39740.

Modules complete in this genome:
  Histidine biosynthesis, PRPP => histidine (M00026)
